Epithelial cell signaling in Helicobacter pylori infection - Muntiacus reevesi (Reeves' muntjac)
KEGG pathway mree05120
Organism: Muntiacus reevesi (Reeves' muntjac) (Eukaryotes > Animals > Mammals > Artiodactyla)
Projected from a reference pathway through KEGG orthologs, so not all of it need apply to this organism.
Class: Human Diseases > Infectious disease: bacterial

## Interactions and regulation (reference wiring, genes placed by orthology)
- Key: -> activation, -| inhibition, => induced expression, =| repressed expression, --- binding, -+- dissociation, ..> indirect effect, -/- lost interaction, ... state change.
- ADAM17 -> HBEGF
- HBEGF -> EGFR
- CXCL8 -> 136163219 [CXCR1]/136163220 [CXCR2]
- 136163219 [CXCR1]/136163220 [CXCR2] ..> ADAM10
- ADAM10 -> HBEGF
- CSK -| SRC/LYN
- PAK1 -> MAP3K14
- PAK1 ..> MAP2K4 (phosphorylation)
- MAP3K14 -> the complex of CHUK + IKBKG + IKBKB (phosphorylation)
- MAP2K4 -> MAPK10/MAPK9/MAPK8 (phosphorylation)
- MAPK10/MAPK9/MAPK8 -> JUN
- JUN => CXCL8; 136152685 [CXCL1_2_3]
- CHUK phosphorylates NFKBIA
- NFKBIA -+- NFKB1/RELA
- NFKB1/RELA => CCL5; 136152685 [CXCL1_2_3]; CXCL8
- IKBKB phosphorylates NFKBIA
- MAPK13 group (MAPK13, MAPK14, MAPK11, MAPK12) => CXCL8; 136152685 [CXCL1_2_3]
- PTPRZ1 ..> GIT1 (phosphorylation)
- NOD1 ..> NFKB1/RELA
- ATP6V1H group (ATP6V1H, ATP6V1A, ATP6V0D2, ATP6V0D1, ATP6V1B1, ATP6V1B2, ATP6V1C1, ATP6V1C2, ATP6V1D, ATP6V1E2, ATP6V1E1, ATP6V1F, ATP6V1G2, ATP6V1G3, ATP6V1G1, ATP6V0E1, ATP6V0E2, ATP6V0A2, ATP6V0A1, TCIRG1, ATP6V0A4, ATP6V0C, ATP6V0B, ATP6AP1, 136147861 [ATPeV1G]) is linked to H+ (relation type not given)

## Genes
- PLCG1 (136159600): phosphatidylinositol phospholipase C, gamma-1 [K01116; EC 3.1.4.11]
- ATP6V1H (136144947): V-type H+-transporting ATPase subunit H [K02144]
- ATP6V1A (136173645): V-type H+-transporting ATPase subunit A [K02145; EC 7.1.2.2]
- ATP6V0D2 (136144990): V-type H+-transporting ATPase subunit d [K02146]
- ATP6V0D1 (136161070): V-type H+-transporting ATPase subunit d [K02146]
- ATP6V1B1 (136164489): (RefSeq) V-type proton ATPase subunit B, kidney isoform [K02147]
- ATP6V1B2 (136176591): (RefSeq) V-type proton ATPase subunit B, brain isoform [K02147]
- ATP6V1C1 (136144809): V-type H+-transporting ATPase subunit C [K02148]
- ATP6V1C2 (136163838): V-type H+-transporting ATPase subunit C [K02148]
- ATP6V1D (136171473): V-type H+-transporting ATPase subunit D [K02149]
- ATP6V1E2 (136164414): V-type H+-transporting ATPase subunit E [K02150]
- ATP6V1E1 (136173578): V-type H+-transporting ATPase subunit E [K02150]
- ATP6V1F (136170750): V-type H+-transporting ATPase subunit F [K02151]
- 136147861: V-type H+-transporting ATPase subunit G [K02152]
- ATP6V1G2 (136151703): V-type H+-transporting ATPase subunit G [K02152]
- ATP6V1G3 (136169657): V-type H+-transporting ATPase subunit G [K02152]
- ATP6V1G1 (136176483): V-type H+-transporting ATPase subunit G [K02152]
- ATP6V0E1 (136146373): V-type H+-transporting ATPase subunit e [K02153]
- ATP6V0E2 (136170851): V-type H+-transporting ATPase subunit e [K02153]
- ATP6V0A2 (136146065): (RefSeq) V-type proton ATPase 116 kDa subunit a 2 [K02154]
- ATP6V0A1 (136150270): (RefSeq) V-type proton ATPase 116 kDa subunit a 1 isoform X1 [K02154]
- TCIRG1 (136169810): (RefSeq) V-type proton ATPase 116 kDa subunit a 3 [K02154]
- ATP6V0A4 (136170717): (RefSeq) V-type proton ATPase 116 kDa subunit a 4 isoform X1 [K02154]
- ATP6V0C (136160448): V-type H+-transporting ATPase 16kDa proteolipid subunit [K02155]
- CASP3 (136176683): caspase 3 [K02187; EC 3.4.22.56]
- NFKB1 (136148014): nuclear factor NF-kappa-B p105 subunit [K02580]
- ATP6V0B (136164505): V-type H+-transporting ATPase 21kDa proteolipid subunit [K03661]
- ATP6AP1 (136154087): V-type H+-transporting ATPase S1 subunit [K03662]
- 136163219: C-X-C chemokine receptor type 1 [K04175]
- EGFR (136166522): (RefSeq) epidermal growth factor receptor [K04361; EC 2.7.10.1]
- RAC1 (136160297): (RefSeq) ras-related C3 botulinum toxin substrate 1 isoform X1 [K04392]
- CDC42 (136164685): (RefSeq) cell division control protein 42 homolog [K04393]
- PAK1 (136169452): p21-activated kinase 1 [K04409; EC 2.7.11.1]
- MAP2K4 (136148887): mitogen-activated protein kinase kinase 4 [K04430; EC 2.7.12.2]
- MAPK10 (136152807): mitogen-activated protein kinase 8/9/10 (c-Jun N-terminal kinase) [K04440; EC 2.7.11.24]
- MAPK9 (136155485): mitogen-activated protein kinase 8/9/10 (c-Jun N-terminal kinase) [K04440; EC 2.7.11.24]
- MAPK8 (136159918): mitogen-activated protein kinase 8/9/10 (c-Jun N-terminal kinase) [K04440; EC 2.7.11.24]
- MAPK13 (136151288): p38 MAP kinase [K04441; EC 2.7.11.24]
- MAPK14 (136151773): p38 MAP kinase [K04441; EC 2.7.11.24]
- MAPK11 (136160594): p38 MAP kinase [K04441; EC 2.7.11.24]
- MAPK12 (136175484): p38 MAP kinase [K04441; EC 2.7.11.24]
- JUN (136151139): transcription factor AP-1 [K04448]
- MAP3K14 (136149661): mitogen-activated protein kinase kinase kinase 14 [K04466; EC 2.7.11.25]
- CHUK (136160045): inhibitor of nuclear factor kappa-B kinase subunit alpha [K04467; EC 2.7.11.10]
- NFKBIA (136147363): NF-kappa-B inhibitor alpha [K04734]
- RELA (136169741): transcription factor p65 [K04735]
- 136163220: C-X-C chemokine receptor type 2 [K05050]
- MET (136171193): proto-oncogene tyrosine-protein kinase Met [K05099; EC 2.7.10.1]
- 136152685: growth-regulated protein homolog beta-like [K05505]
- SRC (136159577): tyrosine-protein kinase Src [K05704; EC 2.7.10.2]
- CSK (136147320): (RefSeq) tyrosine-protein kinase CSK [K05728; EC 2.7.10.4]
- GIT1 (136150280): G protein-coupled receptor kinase interactor 1 [K05737]
- LYN (136144693): tyrosine-protein kinase Lyn [K05854; EC 2.7.10.2]
- PLCG2 (136160877): phosphatidylinositol phospholipase C, gamma-2 [K05859; EC 3.1.4.11]
- ADAM17 (136163826): disintegrin and metalloproteinase domain-containing protein 17 [K06059; EC 3.4.24.86]
- F11R (136176791): junctional adhesion molecule 1 [K06089]
- ADAM10 (136171537): disintegrin and metalloproteinase domain-containing protein 10 [K06704; EC 3.4.24.81]
- JAM2 (136152263): junctional adhesion molecule 2 [K06735]
- JAM3 (136169566): junctional adhesion molecule 3 [K06785]
- IGSF5 (136173252): junctional adhesion molecule 4 [K06786]
- IKBKB (136176458): inhibitor of nuclear factor kappa-B kinase subunit beta [K07209; EC 2.7.11.10]
- IKBKG (136154009): inhibitor of nuclear factor kappa-B kinase subunit gamma [K07210]
- PTPN11 (136145444): tyrosine-protein phosphatase non-receptor type 11 [K07293; EC 3.1.3.48]
- 136169108: tyrosine-protein phosphatase non-receptor type 11 [K07293; EC 3.1.3.48]
- PTPRZ1 (136170331): receptor-type tyrosine-protein phosphatase zeta [K08114; EC 3.1.3.48]
- HBEGF (136156181): heparin-binding EGF-like growth factor [K08523]
- NOD1 (136171209): nucleotide-binding oligomerization domain-containing protein 1 [K08727]
- CXCL8 (136152981): interleukin 8 [K10030]
- CCL5 (136149712): C-C motif chemokine 5 [K12499]
